Organism: Puma concolor. Proteins placed by automatic annotation (unreviewed entries).

Member: phosphatidylinositol-4,5-bisphosphate 3-kinase (EC 2.7.1.153). Genes: PIK3CD (A0A6P6GYF3)
  a 1,2-diacyl-sn-glycero-3-phospho-(1D-myo-inositol-4,5-bisphosphate) + ATP = a 1,2-diacyl-sn-glycero-3-phospho-(1D-myo-inositol-3,4,5-trisphosphate) + ADP + H(+) [RHEA:21292]
Member: phosphatidylinositol-4,5-bisphosphate 3-kinase (EC 2.7.1.153); non-specific serine/threonine protein kinase (EC 2.7.11.1); phosphatidylinositol 3-kinase (EC 2.7.1.137); phosphatidylinositol-4-phosphate 3-kinase (EC 2.7.1.154). Genes: PIK3CG (A0A6P6IAN1)
  a 1,2-diacyl-sn-glycero-3-phospho-(1D-myo-inositol-4,5-bisphosphate) + ATP = a 1,2-diacyl-sn-glycero-3-phospho-(1D-myo-inositol-3,4,5-trisphosphate) + ADP + H(+) [RHEA:21292]
  L-seryl-[protein] + ATP = O-phospho-L-seryl-[protein] + ADP + H(+) [RHEA:17989]
  a 1,2-diacyl-sn-glycero-3-phospho-(1D-myo-inositol) + ATP = a 1,2-diacyl-sn-glycero-3-phospho-(1D-myo-inositol-3-phosphate) + ADP + H(+) [RHEA:12709]
  a 1,2-diacyl-sn-glycero-3-phospho-(1D-myo-inositol 4-phosphate) + ATP = a 1,2-diacyl-sn-glycero-3-phospho-(1D-myo-inositol-3,4-bisphosphate) + ADP + H(+) [RHEA:18373]
Member: phosphatidylinositol-4,5-bisphosphate 3-kinase (EC 2.7.1.153); non-specific serine/threonine protein kinase (EC 2.7.11.1); phosphatidylinositol 3-kinase (EC 2.7.1.137). Genes: PIK3CA (A0A6P6GZT6)
  a 1,2-diacyl-sn-glycero-3-phospho-(1D-myo-inositol-4,5-bisphosphate) + ATP = a 1,2-diacyl-sn-glycero-3-phospho-(1D-myo-inositol-3,4,5-trisphosphate) + ADP + H(+) [RHEA:21292]
  L-seryl-[protein] + ATP = O-phospho-L-seryl-[protein] + ADP + H(+) [RHEA:17989]
  a 1,2-diacyl-sn-glycero-3-phospho-(1D-myo-inositol) + ATP = a 1,2-diacyl-sn-glycero-3-phospho-(1D-myo-inositol-3-phosphate) + ADP + H(+) [RHEA:12709]
  1-octadecanoyl-2-(5Z,8Z,11Z,14Z)-eicosatetraenoyl-sn-glycero-3-phospho-1D-myo-inositol 4,5-bisphosphate + ATP = 1-octadecanoyl-2-(5Z,8Z,11Z,14Z-eicosatetraenoyl)-sn-glycero-3-phospho-(1D-myo-inositol 3,4,5-triphosphate) + ADP + H(+) [RHEA:43396]
  1,2-dioctanoyl-sn-glycero-3-phospho-(1D-myo-inositol-4,5-bisphosphate) + ATP = 1,2-dioctanoyl-sn-glycero-3-phospho-(1D-myo-inositol-3,4,5-trisphosphate) + ADP + H(+) [RHEA:55632]
Member: phosphatidylinositol-4,5-bisphosphate 3-kinase (EC 2.7.1.153). Genes: PIK3CB (A0A6P6H040)
  a 1,2-diacyl-sn-glycero-3-phospho-(1D-myo-inositol-4,5-bisphosphate) + ATP = a 1,2-diacyl-sn-glycero-3-phospho-(1D-myo-inositol-3,4,5-trisphosphate) + ADP + H(+) [RHEA:21292]
  1-octadecanoyl-2-(5Z,8Z,11Z,14Z)-eicosatetraenoyl-sn-glycero-3-phospho-1D-myo-inositol 4,5-bisphosphate + ATP = 1-octadecanoyl-2-(5Z,8Z,11Z,14Z-eicosatetraenoyl)-sn-glycero-3-phospho-(1D-myo-inositol 3,4,5-triphosphate) + ADP + H(+) [RHEA:43396]

Pathway: phosphatidylinositol phosphate biosynthesis (phospholipid metabolism) in Puma concolor.
